Organism: Micromonas commoda
Source: MapMan bin assignment (PLAZA 5.0)

Genes assigned to this bin (1):
- MCO03G069

MapMan bin: Chromatin organisation > histone chaperone activities > histone chaperone (ASF1)
Identifier: 12.2.4
Parent bin: Chromatin organisation > histone chaperone activities
